2-deoxy-D-ribose 1-phosphate degradation in Pseudoclavibacter endophyticus

Class: Carbohydrate degradation. Proteins placed by automatic annotation (unreviewed entries).

Sub-pathway: D-glyceraldehyde 3-phosphate and acetaldehyde from 2-deoxy-alpha-D-ribose 1-phosphate
Step 2 of 2: deoxyribose-phosphate aldolase (EC 4.1.2.4). Genes: deoC (F8O04_01830, A0A6H9WMM9)
  2-deoxy-D-ribose 5-phosphate = D-glyceraldehyde 3-phosphate + acetaldehyde [RHEA:12821]
